A KEGG organism pathway
Organism: Rhizobium lusitanum (Prokaryotes > Bacteria > Alphaproteobacteria > Rhizobium)
Genes are placed on KEGG's reference pathway by orthology. The organism may not use every step.

Reaction sequence 1 (genes listed for only part of it)
1) Chorismate <=> 4-Hydroxybenzoate. Reaction R01302. No gene is listed for this step.
2) 4-Hydroxybenzoate + all-trans-Polyprenyl diphosphate => 4-Hydroxy-3-polyprenylbenzoate. all-trans-Polyprenyl diphosphate + 4-Hydroxybenzoate <=> 4-Hydroxy-3-polyprenylbenzoate + Diphosphate (R05000, EC 2.5.1.39). Catalysed by 4-hydroxybenzoate polyprenyltransferase: HB780_30060.
3) 4-Hydroxy-3-polyprenylbenzoate => 2-Polyprenylphenol. Reaction R04985. No gene is listed for this step.
4) 2-Polyprenylphenol => 2-Polyprenyl-6-hydroxyphenol. Reaction R08768. No gene is listed for this step.
5) 2-Polyprenyl-6-hydroxyphenol => 2-Polyprenyl-6-methoxyphenol. 2-Polyprenyl-6-hydroxyphenol + S-Adenosyl-L-methionine <=> 2-Polyprenyl-6-methoxyphenol + S-Adenosyl-L-homocysteine (R08769, EC 2.1.1.222). Catalysed by 2-polyprenyl-6-hydroxyphenyl methylase / 3-demethylubiquinone-9 3-methyltransferase: ubiG (HB780_23065).
6) 2-Polyprenyl-6-methoxyphenol => 2-Methoxy-6-all-trans-polyprenyl-1,4-benzoquinol. 2-Polyprenyl-6-methoxyphenol + Oxygen <=> 2-Methoxy-6-all-trans-polyprenyl-1,4-benzoquinol + H2O (R12658, EC 1.14.13.-). Catalysed by 2-octaprenyl-6-methoxyphenol hydroxylase: HB780_15550, HB780_24295.
7) 2-Methoxy-6-all-trans-polyprenyl-1,4-benzoquinol => 5-Methoxy-2-methyl-3-(all-trans-polyprenyl)benzene-1,4-diol. S-Adenosyl-L-methionine + 2-Methoxy-6-all-trans-polyprenyl-1,4-benzoquinol <=> S-Adenosyl-L-homocysteine + 5-Methoxy-2-methyl-3-(all-trans-polyprenyl)benzene-1,4-diol (R09737, EC 2.1.1.201). Catalysed by demethylmenaquinone methyltransferase / 2-methoxy-6-polyprenyl-1,4-benzoquinol methylase: ubiE (HB780_27935).
8) 5-Methoxy-2-methyl-3-(all-trans-polyprenyl)benzene-1,4-diol => 3-Demethylubiquinol. Reaction R12067. No gene is listed for this step.
9) 3-Demethylubiquinol => Ubiquinol. S-Adenosyl-L-methionine + 3-Demethylubiquinol <=> S-Adenosyl-L-homocysteine + Ubiquinol (R12657, EC 2.1.1.64). Catalysed by 2-polyprenyl-6-hydroxyphenyl methylase / 3-demethylubiquinone-9 3-methyltransferase: ubiG.

Further reactions
- Chorismate <=> Isochorismate (R01717, EC 5.4.4.2). Catalysed by isochorismate synthase: HB780_12880.
- Demethylmenaquinol => Menaquinol. Demethylmenaquinol + S-Adenosyl-L-methionine <=> Menaquinol + S-Adenosyl-L-homocysteine (R09736, EC 2.1.1.163). Catalysed by demethylmenaquinone methyltransferase / 2-methoxy-6-polyprenyl-1,4-benzoquinol methylase: ubiE.
- Phylloquinone => Phylloquinol. Phylloquinone + NADH + H+ <=> Phylloquinol + NAD+ (R03816, EC 1.6.5.2). Catalysed by NAD(P)H dehydrogenase (quinone): HB780_22815, HB780_27550; NAD(P)H dehydrogenase (quinone): wrbA (HB780_14485), HB780_22930; NAD(P)H dehydrogenase (quinone): HB780_00430, HB780_17610.
- Menaquinone => Menaquinol. Menaquinone + H+ + NADH <=> Menaquinol + NAD+ (R02964, EC 1.6.5.2). Catalysed by NAD(P)H dehydrogenase (quinone): HB780_22815, HB780_27550; NAD(P)H dehydrogenase (quinone): wrbA, HB780_22930; NAD(P)H dehydrogenase (quinone): HB780_00430, HB780_17610.
- 3-(4-Hydroxyphenyl)pyruvate => Homogentisate. 3-(4-Hydroxyphenyl)pyruvate + Oxygen <=> Homogentisate + CO2 (R02521, EC 1.13.11.27). Catalysed by 4-hydroxyphenylpyruvate dioxygenase: hppD (HB780_11195).
- 2-Polyprenyl-6-methoxyphenol + Oxygen <=> 2-Polyprenyl-6-methoxy-1,4-benzoquinone + H2O (R08773, EC 1.14.13.-). Catalysed by 2-octaprenyl-6-methoxyphenol hydroxylase: HB780_15550, HB780_24295.
- 2-Polyprenyl-6-methoxy-1,4-benzoquinone + S-Adenosyl-L-methionine <=> 2-Polyprenyl-3-methyl-6-methoxy-1,4-benzoquinone + S-Adenosyl-L-homocysteine (R08774). Catalysed by demethylmenaquinone methyltransferase / 2-methoxy-6-polyprenyl-1,4-benzoquinol methylase: ubiE.

Name of this pathway: Ubiquinone and other terpenoid-quinone biosynthesis - Rhizobium lusitanum
KEGG pathway rls00130
Class: Metabolism > Metabolism of cofactors and vitamins

Ubiquinone (UQ), also called coenzyme Q, and plastoquinone (PQ) are electron carriers in oxidative phosphorylation and photosynthesis, respectively. The quinoid nucleus of ubiquinone is derived from the shikimate pathway; 4-hydroxybenzoate is directly formed from chorismate in bacteria, while it can be formed from either chorismate or tyrosine in yeast. The following biosynthesis of terpenoid moiety involves reactions of prenylation, decarboxylation, and three hydroxylations alternating with three methylations. The order of these reactions are somewhat different between bacteria and yeast. Phylloquinone (vitamin K1), menaquinone (vitamin K2), and tocopherol (vitamin E) are fat-soluble vitamins. Phylloquinone is a compound present in all photosynthetic plants serving as a cofactor for photosystem I-mediated electron transport. Menaquinone is an obligatory component of the electron-transfer pathway in bacteria.
